IMP biosynthesis via salvage pathway in Ploceus nigricollis

Class: Purine metabolism. Proteins placed by automatic annotation (unreviewed entries).

Sub-pathway: IMP from hypoxanthine
Step 1 of 1: hypoxanthine phosphoribosyltransferase (EC 2.4.2.8). Genes: Prtfdc1 (PLONIG_R03865, A0A7L0YTP0)
  IMP + diphosphate = hypoxanthine + 5-phospho-alpha-D-ribose 1-diphosphate [RHEA:17973]
Step 1 of 1: hypoxanthine phosphoribosyltransferase (EC 2.4.2.8). Genes: Hprt1_1 (PLONIG_R10500, A0A7L0YIZ1)
  GMP + diphosphate = guanine + 5-phospho-alpha-D-ribose 1-diphosphate [RHEA:25424]
  IMP + diphosphate = hypoxanthine + 5-phospho-alpha-D-ribose 1-diphosphate [RHEA:17973]

Not placed at a step:
Other members. Genes: Ampd3 (PLONIG_R12308, A0A7L0YG66), Ampd1 (PLONIG_R02363, A0A7L0YXU6), Ampd2 (PLONIG_R04953, A0A7L0YZN5)
